Organism: Rattus norvegicus (translated from human by orthology)

Regulation collected from pathway and interaction resources:
- A0A0G2JSI8 regulates transcription of [this gene product] [HTRIdb; PMID 20610535]

Target: A6K5Y9
Identifier: A6K5Y9